# Alanine, aspartate and glutamate metabolism - Rhodoluna lacicola
KEGG pathway rla00250
Organism: Rhodoluna lacicola (Prokaryotes > Bacteria > Actinomycetota > Rhodoluna)
Derived from the reference map by orthology, which does not show that the pathway is active here.
Class: Metabolism > Amino acid metabolism

GABA (gamma-Aminobutyrate) shunt (module M00027, partly present)
(1) L-Glutamate => 4-Aminobutanoate. Reaction R00261. No gene is listed for this step.
(2) 4-Aminobutanoate <=> Succinate semialdehyde. 4-Aminobutanoate + 2-Oxoglutarate <=> Succinate semialdehyde + L-Glutamate (R01648, EC 2.6.1.19). Catalysed by 4-aminobutyrate aminotransferase / (S)-3-amino-2-methylpropionate transaminase / 5-aminovalerate transaminase: Rhola_00004410.
(3) Succinate semialdehyde => Succinate. Succinate semialdehyde + NAD+ + H2O <=> Succinate + NADH + H+ (R00713, EC 1.2.1.16). Catalysed by succinate-semialdehyde dehydrogenase / glutarate-semialdehyde dehydrogenase: Rhola_00000860, Rhola_00003450, Rhola_00003780. Alternatively: Succinate semialdehyde + NADP+ + H2O <=> Succinate + NADPH + H+ (R00714, EC 1.2.1.16, 1.2.1.79). Catalysed by succinate-semialdehyde dehydrogenase / glutarate-semialdehyde dehydrogenase: Rhola_00000860, Rhola_00003450, Rhola_00003780.

Further reactions
L-Glutamate <=> Ammonia + 2-Oxoglutarate. L-Glutamate + NADP+ + H2O <=> 2-Oxoglutarate + Ammonia + NADPH + H+ (R00248, EC 1.4.1.13). Catalysed by glutamate synthase (NADPH) large chain: Rhola_00007620; glutamate synthase (NADPH) small chain: Rhola_00007630.
L-Glutamine + 2-Oxoglutarate => L-Glutamate. 2 L-Glutamate + NADP+ <=> L-Glutamine + 2-Oxoglutarate + NADPH + H+ (R00114, EC 1.4.1.13). Catalysed by glutamate synthase (NADPH) large chain: Rhola_00007620; glutamate synthase (NADPH) small chain: Rhola_00007630.
L-Glutamate => L-Glutamine. ATP + L-Glutamate + Ammonia <=> ADP + Orthophosphate + L-Glutamine (R00253, EC 6.3.1.2). Catalysed by glutamine synthetase: Rhola_00006670, Rhola_00006690.
L-Glutamine => Ammonia + L-Glutamate. L-Glutamine + H2O <=> L-Glutamate + Ammonia (R00256, EC 3.5.1.2, 6.3.5.5). Catalysed by carbamoyl-phosphate synthase large subunit: Rhola_00007420; carbamoyl-phosphate synthase small subunit: Rhola_00007410; phosphoribosylformylglycinamidine synthase subunit PurQ / glutaminase: Rhola_00001240.
L-Glutamine => Carbamoyl phosphate. 2 ATP + L-Glutamine + HCO3- + H2O <=> 2 ADP + Orthophosphate + L-Glutamate + Carbamoyl phosphate (R00575, EC 6.3.5.5). Catalysed by carbamoyl-phosphate synthase large subunit: Rhola_00007420; carbamoyl-phosphate synthase small subunit: Rhola_00007410.
L-Glutamine => D-Glucosamine 6-phosphate. L-Glutamine + D-Fructose 6-phosphate <=> L-Glutamate + D-Glucosamine 6-phosphate (R00768, EC 2.6.1.16). Catalysed by glutamine---fructose-6-phosphate transaminase (isomerizing): Rhola_00012060.
L-Glutamine => 5-Phosphoribosylamine. 5-Phosphoribosylamine + Diphosphate + L-Glutamate <=> L-Glutamine + 5-Phospho-alpha-D-ribose 1-diphosphate + H2O (R01072, EC 2.4.2.14). Catalysed by amidophosphoribosyltransferase: Rhola_00001400.
Pyruvate => L-Alanine. L-Alanine + NAD+ + H2O <=> Pyruvate + Ammonia + NADH + H+ (R00396, EC 1.4.1.1). Catalysed by alanine dehydrogenase: Rhola_00005570.
L-Aspartate <=> Oxaloacetate. L-Aspartate + 2-Oxoglutarate <=> Oxaloacetate + L-Glutamate (R00355, EC 2.6.1.1). Catalysed by aspartate aminotransferase: Rhola_00002330.
L-Aspartate => Oxaloacetate. L-Aspartate + H2O + Oxygen <=> Oxaloacetate + Ammonia + Hydrogen peroxide (R00357, EC 1.4.3.16). Catalysed by L-aspartate oxidase: Rhola_00010960.
L-Aspartate => Fumarate. L-Aspartate <=> Fumarate + Ammonia (R00490, EC 4.3.1.1). Catalysed by aspartate ammonia-lyase: Rhola_00000890.
L-Aspartate => N6-(1,2-Dicarboxyethyl)-AMP. GTP + IMP + L-Aspartate <=> GDP + Orthophosphate + N6-(1,2-Dicarboxyethyl)-AMP (R01135, EC 6.3.4.4). Catalysed by adenylosuccinate synthase: Rhola_00013480.
N6-(1,2-Dicarboxyethyl)-AMP => Fumarate. N6-(1,2-Dicarboxyethyl)-AMP <=> Fumarate + AMP (R01083, EC 4.3.2.2). Catalysed by adenylosuccinate lyase: Rhola_00013850.
L-Aspartate => N-Carbamoyl-L-aspartate. Carbamoyl phosphate + L-Aspartate <=> Orthophosphate + N-Carbamoyl-L-aspartate (R01397, EC 2.1.3.2). Catalysed by aspartate carbamoyltransferase catalytic subunit: Rhola_00007380.
L-Aspartate => N-(L-Arginino)succinate. ATP + L-Citrulline + L-Aspartate <=> AMP + Diphosphate + N-(L-Arginino)succinate (R01954, EC 6.3.4.5). Catalysed by argininosuccinate synthase: Rhola_00005530.
N-(L-Arginino)succinate => Fumarate. N-(L-Arginino)succinate <=> Fumarate + L-Arginine (R01086, EC 4.3.2.1). Catalysed by argininosuccinate lyase: Rhola_00005020.
